Organism: Cucumis sativus
Source: MapMan bin assignment (MapMan store resource 536)

Genes assigned to this bin (1):
- csav3_4g027560

MapMan bin: RNA biosynthesis > RNA polymerase II-dependent transcription > transcription initiation > TFIIh basal transcription factor complex > core module > component TFB1
Identifier: 15.3.3.5.1.4
Parent bin: RNA biosynthesis > RNA polymerase II-dependent transcription > transcription initiation > TFIIh basal transcription factor complex > core module
